DTDP-L-rhamnose biosynthesis in Actinoplanes philippinensis

Class: Carbohydrate biosynthesis. Proteins placed by automatic annotation (unreviewed entries).

Other members. Genes: SAMN05421541_101599 (A0A1I2AA32)
